L-serine biosynthesis in Trichomalopsis sarcophagae

Class: Amino-acid biosynthesis. Proteins placed by automatic annotation (unreviewed entries).

Sub-pathway: L-serine from 3-phospho-D-glycerate
Step 1 of 3: phosphoglycerate dehydrogenase (EC 1.1.1.95). Genes: TSAR_001015 (A0A232ENJ9)
  (2R)-3-phosphoglycerate + NAD(+) = 3-phosphooxypyruvate + NADH + H(+) [RHEA:12641]
Step 2 of 3: phosphoserine transaminase (EC 2.6.1.52). Genes: TSAR_010671 (A0A232ESP0)
  O-phospho-L-serine + 2-oxoglutarate = 3-phosphooxypyruvate + L-glutamate [RHEA:14329]
  4-(phosphooxy)-L-threonine + 2-oxoglutarate = (R)-3-hydroxy-2-oxo-4-phosphooxybutanoate + L-glutamate [RHEA:16573]

Not placed at a step:
Other members. Genes: TSAR_002785 (A0A232FKS5)
